Organism: Galdieria sulphuraria
Source: MapMan bin assignment (Mercator4 X4, Ensembl Plants 39)

Group-II (1):
Gasu_10730

MapMan bin: Cytoskeleton > microfilament network > actin polymerisation > formin actin filament elongation factor activities
Identifier: 20.2.2.6
Parent bin: Cytoskeleton > microfilament network > actin polymerisation
Child terms with annotated genes: Cytoskeleton > microfilament network > actin polymerisation > formin actin filament elongation factor activities > group-II formin (1)
